Pathway: Alanine, aspartate and glutamate metabolism - Microbulbifer variabilis
KEGG pathway mvb00250
Organism: Microbulbifer variabilis (Prokaryotes > Bacteria > other Gammaproteobacteria > Microbulbifer)
The steps and any description are KEGG's general ones. This genome's genes are matched to them by orthology.
Only part of this genome's gene assignments is listed here.
Class: Metabolism > Amino acid metabolism

[GABA (gamma-Aminobutyrate) shunt (module M00027, partly present)]
(1) L-Glutamate => 4-Aminobutanoate. L-Glutamate <=> 4-Aminobutanoate + CO2 (R00261, EC 4.1.1.15). Catalysed by glutamate decarboxylase: MJO52_09530.
(2) 4-Aminobutanoate <=> Succinate semialdehyde. Reaction R01648 or R10178.
(3) Succinate semialdehyde => Succinate. Succinate semialdehyde + NAD+ + H2O <=> Succinate + NADH + H+ (R00713, EC 1.2.1.16). Catalysed by succinate-semialdehyde dehydrogenase / glutarate-semialdehyde dehydrogenase: MJO52_04865, MJO52_10620, MJO52_19550. Alternatively: Succinate semialdehyde + NADP+ + H2O <=> Succinate + NADPH + H+ (R00714, EC 1.2.1.16, 1.2.1.79). Catalysed by succinate-semialdehyde dehydrogenase / glutarate-semialdehyde dehydrogenase: MJO52_04865, MJO52_10620, MJO52_19550.

[Further reactions]
L-Glutamate <=> Ammonia + 2-Oxoglutarate. L-Glutamate + NAD+ + H2O <=> 2-Oxoglutarate + Ammonia + NADH + H+ (R00243, EC 1.4.1.2). Catalysed by glutamate dehydrogenase: MJO52_12420.
L-Glutamate <=> Ammonia + 2-Oxoglutarate. L-Glutamate + NADP+ + H2O <=> 2-Oxoglutarate + Ammonia + NADPH + H+ (R00248, EC 1.4.1.13). Catalysed by glutamate synthase (NADPH) large chain: gltB (MJO52_01245); glutamate synthase (NADPH) small chain: MJO52_01250.
L-Glutamine + 2-Oxoglutarate => L-Glutamate. 2 L-Glutamate + NADP+ <=> L-Glutamine + 2-Oxoglutarate + NADPH + H+ (R00114, EC 1.4.1.13). Catalysed by glutamate synthase (NADPH) large chain: gltB; glutamate synthase (NADPH) small chain: MJO52_01250.
L-Glutamate => L-Glutamine. ATP + L-Glutamate + Ammonia <=> ADP + Orthophosphate + L-Glutamine (R00253, EC 6.3.1.2). Catalysed by glutamine synthetase: MJO52_11570, MJO52_14295, MJO52_16975, glnA (MJO52_20040).
L-Glutamine => Ammonia + L-Glutamate. L-Glutamine + H2O <=> L-Glutamate + Ammonia (R00256, EC 6.3.5.5). Catalysed by carbamoyl-phosphate synthase large subunit: carB (MJO52_17440); carbamoyl-phosphate synthase small subunit: carA (MJO52_17445).
L-Glutamine => Carbamoyl phosphate. 2 ATP + L-Glutamine + HCO3- + H2O <=> 2 ADP + Orthophosphate + L-Glutamate + Carbamoyl phosphate (R00575, EC 6.3.5.5). Catalysed by carbamoyl-phosphate synthase large subunit: carB; carbamoyl-phosphate synthase small subunit: carA.
L-Glutamine => D-Glucosamine 6-phosphate. L-Glutamine + D-Fructose 6-phosphate <=> L-Glutamate + D-Glucosamine 6-phosphate (R00768, EC 2.6.1.16). Catalysed by glutamine---fructose-6-phosphate transaminase (isomerizing): MJO52_16475, glmS (MJO52_21125).
L-Glutamine => 5-Phosphoribosylamine. 5-Phosphoribosylamine + Diphosphate + L-Glutamate <=> L-Glutamine + 5-Phospho-alpha-D-ribose 1-diphosphate + H2O (R01072, EC 2.4.2.14). Catalysed by amidophosphoribosyltransferase: purF (MJO52_06680).
(S)-1-Pyrroline-5-carboxylate <=> L-Glutamate. (S)-1-Pyrroline-5-carboxylate + NAD+ + 2 H2O <=> L-Glutamate + NADH + H+ (R00707, EC 1.2.1.88). Catalysed by RHH-type transcriptional regulator, proline utilization regulon repressor / proline dehydrogenase / delta 1-pyrroline-5-carboxylate dehydrogenase: putA (MJO52_08605).
(S)-1-Pyrroline-5-carboxylate <=> L-Glutamate. (S)-1-Pyrroline-5-carboxylate + NADP+ + 2 H2O <=> L-Glutamate + NADPH + H+ (R00708, EC 1.2.1.88). Catalysed by RHH-type transcriptional regulator, proline utilization regulon repressor / proline dehydrogenase / delta 1-pyrroline-5-carboxylate dehydrogenase: putA.
L-Alanine <=> Pyruvate. L-Alanine + 2-Oxoglutarate <=> Pyruvate + L-Glutamate (R00258, EC 2.6.1.2). Catalysed by alanine-synthesizing transaminase: MJO52_07270.
Pyruvate => L-Alanine. L-Alanine + NAD+ + H2O <=> Pyruvate + Ammonia + NADH + H+ (R00396, EC 1.4.1.1). Catalysed by alanine dehydrogenase: ald (MJO52_05885).
L-Aspartate <=> Oxaloacetate. L-Aspartate + 2-Oxoglutarate <=> Oxaloacetate + L-Glutamate (R00355, EC 2.6.1.1). Catalysed by aspartate aminotransferase: MJO52_08125.
L-Aspartate => Oxaloacetate. L-Aspartate + H2O + Oxygen <=> Oxaloacetate + Ammonia + Hydrogen peroxide (R00357, EC 1.4.3.16). Catalysed by L-aspartate oxidase: nadB (MJO52_14650).
L-Asparagine => L-Aspartate. L-Asparagine + H2O <=> L-Aspartate + Ammonia (R00485, EC 3.5.1.1). Catalysed by L-asparaginase: MJO52_14810.
L-Aspartate => Fumarate. L-Aspartate <=> Fumarate + Ammonia (R00490, EC 4.3.1.1). Catalysed by aspartate ammonia-lyase: aspA (MJO52_14820).
L-Aspartate => N6-(1,2-Dicarboxyethyl)-AMP. GTP + IMP + L-Aspartate <=> GDP + Orthophosphate + N6-(1,2-Dicarboxyethyl)-AMP (R01135, EC 6.3.4.4). Catalysed by adenylosuccinate synthase: MJO52_01340.
N6-(1,2-Dicarboxyethyl)-AMP => Fumarate. N6-(1,2-Dicarboxyethyl)-AMP <=> Fumarate + AMP (R01083, EC 4.3.2.2). Catalysed by adenylosuccinate lyase: purB (MJO52_11435).
L-Aspartate => N-Carbamoyl-L-aspartate. Carbamoyl phosphate + L-Aspartate <=> Orthophosphate + N-Carbamoyl-L-aspartate (R01397, EC 2.1.3.2). Catalysed by aspartate carbamoyltransferase catalytic subunit: MJO52_04680.
L-Aspartate => N-(L-Arginino)succinate. ATP + L-Citrulline + L-Aspartate <=> AMP + Diphosphate + N-(L-Arginino)succinate (R01954, EC 6.3.4.5). Catalysed by argininosuccinate synthase: MJO52_05495.
N-(L-Arginino)succinate => Fumarate. N-(L-Arginino)succinate <=> Fumarate + L-Arginine (R01086, EC 4.3.2.1). Catalysed by argininosuccinate lyase: argH (MJO52_01005).
